Phosphatidylcholine biosynthesis in Helianthus annuus

Class: Phospholipid metabolism. Proteins placed by automatic annotation (unreviewed entries).

Member: phosphatidyl-N-methylethanolamine N-methyltransferase (EC 2.1.1.71). Genes: ATPLMT (HannXRQ_Chr05g0153761, A0A251USI6)
  a 1,2-diacyl-sn-glycero-3-phospho-N-methylethanolamine + S-adenosyl-L-methionine = a 1,2-diacyl-sn-glycero-3-phospho-N,N-dimethylethanolamine + S-adenosyl-L-homocysteine + H(+) [RHEA:32735]
  a 1,2-diacyl-sn-glycero-3-phospho-N,N-dimethylethanolamine + S-adenosyl-L-methionine = a 1,2-diacyl-sn-glycero-3-phosphocholine + S-adenosyl-L-homocysteine + H(+) [RHEA:32739]
Other members. Genes: HannXRQ_Chr05g0135011 (A0A251UN60)
